Target: ZNF680
Organism: Homo sapiens
Evidence: text mining, prediction, high-throughput screens or automatic expansion of pathway diagrams; not curated as such by hand
Identifier: Q8NEM1
Protein name: Zinc finger protein 680

Text-mined or predicted regulation:
Transcription factors without a cited paper, each regulates transcription of ZNF680: CEBPA [HOCOMOCO, PAZAR, DoRothEA confidence C]; CTCF, E2F4, ETS1, FOS, FOXA1 [PAZAR, DoRothEA confidence D]; ESR1 [ARACNe-GTEx, PAZAR, DoRothEA confidence D]